# Chromatin organisation > post-translational histone modification > histone lysine methylation > class-IV histone methyltransferase (ATXR)

Organism: Citrus clementina
Source: MapMan bin assignment (PLAZA 5.0)

Genes assigned to this bin (2):
- LOC18036301 (probable Histone-lysine N-methyltransferase ATXR5)
- LOC18049608 (histone-lysine N-methyltransferase ATXR6)

Identifier: 12.3.3.5
Parent bin: Chromatin organisation > post-translational histone modification > histone lysine methylation
